Porphyrin and chlorophyll metabolism in Serratia proteamaculans (strain 568)
Subsystem of Path2Models BMID000000140805, a genome-scale metabolic model of Serratia proteamaculans (strain 568). It holds 32 reactions and 39 genes.
The model assigns no subsystems; reactions are grouped by the KEGG pathway of their KEGG reaction, so a group may be only a fragment of its pathway. Arrows are two-way because the pipeline did not curate directions.

1. succinyl-CoA:glycine C-succinyltransferase (decarboxylating) (MNXR628_i), EC 2.3.1.37
   H(+) + glycine + succinyl-CoA(5-) <=> CoA + CO(2) + 5-aminolevulinate  (intracellular)
   Genes: Spro_1830

2. 5-aminolevulinate hydro-lyase (adding 5-aminolevulinate and cyclizing; porphobilinogen-forming) (MNXR4380_i), EC 4.2.1.24
   H(+) + 2 H2O + porphobilinogen(1-) <=> 2 5-aminolevulinate  (intracellular)
   Genes: Spro_0255 or MetaCyc_GI55_261_MONOMER

3. (S)-4-Amino-5-oxopentanoate 4,5-aminomutase (MNXR2422_i), EC 5.4.3.8
   5-aminolevulinate <=> (S)-4-amino-5-oxopentanoic acid zwitterion  (intracellular)
   Genes: Spro_0781 or MetaCyc_GI55_809_MONOMER or MetaCyc_GI55_1901_MONOMER

4. L-glutamate-semialdehyde: NADP+ oxidoreductase(L-glutamyl-tRNA(Glu)-forming) (MNXR48203_i), EC 1.2.1.70
   H(+) + NADPH + L-glutamyl-tRNA(Glu) <=> (S)-4-amino-5-oxopentanoic acid zwitterion + NADP(+) + tRNA(Glu)  (intracellular)
   Genes: Spro_1989 or MetaCyc_GI55_2046_MONOMER

5. magnesium-protoporphyrin-IX 13-monomethyl ester,NADPH:oxygen oxidoreductase (hydroxylating) (MNXR51738_i), EC 1.14.13.81
   H2O + NADP(+) + 131-hydroxy-magnesium-protoporphyrin IX 13-monomethyl ester <=> H(+) + dioxygen + NADPH + magnesium-protoporphyrin IX 13-monomethyl ester  (intracellular)

6. S-adenosyl-L-methionine:magnesium-protoporphyrin-IX O-methyltransferase (MNXR51131_i), EC 2.1.1.11
   S-adenosyl-L-homocysteine + magnesium-protoporphyrin IX 13-monomethyl ester <=> S-adenosyl-L-methionine + Mg-protoporphyrin  (intracellular)

7. coproporphyrinogen-III:S-adenosyl-L-methionine oxidoreductase(decarboxylating) (MNXR1273_i), EC 1.3.99.22
   2 CO(2) + 2 5'-deoxyadenosine + protoporphyrinogen(2-) + 2 L-methionine zwitterion <=> 2 S-adenosyl-L-methionine + coproporphyrinogen III(4-)  (intracellular)
   Genes: Spro_4035 or Spro_4884 or Spro_3464 or MetaCyc_GI55_4119_MONOMER or MetaCyc_GI55_4984_MONOMER

8. S-adenosyl-L-methionine:uroporphyrin-III C-methyltransferase (MNXR32574_i), EC 2.1.1.107
   H(+) + 2 S-adenosyl-L-homocysteine + dihydrosirohydrochlorin <=> 2 S-adenosyl-L-methionine + uroporphyrinogen III(8-)  (intracellular)
   Genes: Spro_0176 or Spro_0817 or Spro_2904 or Spro_4598

9. Uroporphyrinogen-III carboxy-lyase (MNXR5288_i), EC 4.1.1.37
   4 H(+) + uroporphyrinogen III(8-) <=> 4 CO(2) + coproporphyrinogen III(4-)  (intracellular)
   Genes: Spro_0287 or MetaCyc_GI55_301_MONOMER

10. Coproporphyrinogen:oxygen oxidoreductase(decarboxylating) (MNXR1272_i), EC 1.3.3.3
   2 H(+) + dioxygen + coproporphyrinogen III(4-) <=> 2 CO(2) + 2 H2O + protoporphyrinogen(2-)  (intracellular)
   Genes: Spro_3464 or Spro_4035 or Spro_4884 or MetaCyc_GI55_3539_MONOMER

11. Uroporphyrinogen I carboxy-lyase (MNXR5289_i), EC 4.1.1.37
   4 H(+) + uroporphyrinogen I <=> 4 CO(2) + coproporphyrinogen I  (intracellular)
   Genes: Spro_0287 or MetaCyc_GI55_301_MONOMER

12. protoporphyrinogen IX:menaquinone oxidoreductase (MNXR61165_i), EC 1.3.5.3
   Protoporphyrin + 3 Menaquinol <=> protoporphyrinogen(2-) + 3 Menaquinone  (intracellular)
   Genes: Spro_0266

13. protoporphyrinogen-IX:oxygen oxidoreductase (MNXR56673_i), EC 1.3.3.4
   3 hydrogen peroxide + Protoporphyrin <=> protoporphyrinogen(2-) + 3 dioxygen  (intracellular)
   Genes: Spro_0266 or MetaCyc_GI55_272_MONOMER

14. Fe(II):oxygen oxidoreductase (MNXR2250_i), EC 1.16.3.1
   4 H(+) + 4 Fe(2+) + dioxygen <=> 4 Fe(3+) + 2 H2O  (intracellular)
   Genes: Spro_1942 or MetaCyc_GI55_1999_MONOMER

15. magnesium-protoporphyrin-IX 13-monomethyl ester,NADPH:oxygen oxidoreductase (hydroxylating) (MNXR37660_i), EC 1.14.13.81
   2 H2O + NADP(+) + 131-oxo-magnesium-protoporphyrin IX 13-monomethyl ester <=> H(+) + dioxygen + NADPH + 131-hydroxy-magnesium-protoporphyrin IX 13-monomethyl ester  (intracellular)

16. magnesium-protoporphyrin-IX 13-monomethyl ester,NADPH:oxygen oxidoreductase (hydroxylating) (MNXR37661_i), EC 1.14.13.81
   2 H2O + NADP(+) + divinyl protochlorophyllide a <=> H(+) + dioxygen + NADPH + 131-oxo-magnesium-protoporphyrin IX 13-monomethyl ester  (intracellular)

17. Hydroxymethylbilane hydro-lyase(cyclizing) (MNXR5287_i), EC 4.2.1.75
   H2O + uroporphyrinogen III(8-) <=> preuroporphyrinogen(8-)  (intracellular)
   Genes: Spro_0177

18. porphobilinogen:(4-[2-carboxyethyl]-3-[carboxymethyl]pyrrol-2-yl)methyltransferase (hydrolysing) (MNXR2980_i), EC 2.5.1.61, 4.2.1.24, 4.3.1.8
   H2O + 4 porphobilinogen(1-) <=> 4 NH4(+) + preuroporphyrinogen(8-)  (intracellular)
   Genes: Spro_0178

19. Magnesium-protoporphyrin IX chelatase (MNXR55730_i), EC 6.6.1.1
   H2O + ATP + Mg(2+) + Protoporphyrin <=> 3 H(+) + ADP + phosphate + Mg-protoporphyrin  (intracellular)
   Genes: MetaCyc_GI55_4855_MONOMER

20. Chlorophyllide-a:NADP+ 7,8-oxidoreductase (MNXR38018_i), EC 1.3.1.33
   H(+) + NADPH + monovinyl protochlorophyllide a <=> NADP(+) + chlorophyllide a  (intracellular)

21. ATP-dependent ferredoxin:protochlorophyllide-a 7,8-oxidoreductase (MNXR60060_i), EC 1.3.7.7
   reduced ferredoxin + 2 ATP + chlorophyllide a <=> oxidized ferredoxin + 2 ADP + 2 phosphate + monovinyl protochlorophyllide a  (intracellular)

22. chlorophyllide-a:NADP+ oxidoreductase (MNXR38021_i), EC 1.3.1.33, 1.3.1.75
   H(+) + NADPH + divinyl protochlorophyllide a <=> NADP(+) + monovinyl protochlorophyllide a  (intracellular)

23. L-glutamate:tRNA(Glu) ligase (AMP-forming) (MNXR48752_i), EC 6.1.1.17, 6.1.1.24
   ATP + L-glutamate + tRNA(Glu) <=> diphosphate(3-) + AMP + L-glutamyl-tRNA(Glu)  (intracellular)
   Genes: Spro_3417 or MetaCyc_GI55_3488_MONOMER or MetaCyc_GI55_4070_MONOMER

24. protoheme IX farnesyltransferase (MNXR55622_i), EC 2.5.1.-
   H2O + heme b + Farnesyl diphosphate <=> diphosphate(3-) + ferroheme o  (intracellular)
   Genes: Spro_1086 or MetaCyc_GI55_1123_MONOMER

25. protoheme ferro-lyase (protoporphyrin-forming) (MNXR55401_i), EC 4.99.1.1
   2 H(+) + heme b <=> Fe(2+) + Protoporphyrin  (intracellular)
   Genes: Spro_1143 or MetaCyc_GI55_1181_MONOMER

26. S-Adenosyl-L-methionine:uroporphyrin-III C-methyltransferase (MNXR55914_i), EC 4.99.1.4
   H(+) + 2 H(+) + siroheme <=> Fe(2+) + sirohydrochlorin  (intracellular)
   Genes: Spro_0817 or Spro_4598 or MetaCyc_GI55_4691_MONOMER

27. S-Adenosyl-L-methionine:uroporphyrin-III C-methyltransferase (MNXR32398_i), EC 1.3.1.76, 2.1.1.107
   H(+) + NADH(2-) + sirohydrochlorin <=> NAD(+) + dihydrosirohydrochlorin  (intracellular)
   Genes: Spro_0817 or Spro_4598

28. NADH:cob(III)alamine oxidoreductase (MNXR59111_i), EC 1.16.1.3
   H(+) + 2 H2O + NAD(+) + 2 cob(II)alamin <=> 2 H(+) + NADH(2-) + 2 hydroxocobalamin  (intracellular)
   Genes: Spro_0259

29. ATP:cob(I)yrinic acid-a,c-diamide Cobeta-adenosyltransferase (MNXR55175_i), EC 2.5.1.17
   H(+) + ATP + Cob(I)yrinate a,c diamide <=> adenosylcob(III)yrinate a,c-diamide + triphosphate(4-)  (intracellular)
   Genes: Spro_2661

30. ATP:cobinamide Cobeta-adenosyltransferase (MNXR1053_i), EC 2.5.1.17
   H(+) + cob(I)inamide + ATP <=> triphosphate(4-) + adenosylcobinamide  (intracellular)
   Genes: Spro_2661 or MetaCyc_GI55_2720_MONOMER

31. ATP:cob(I)alamin Co-beta-adenosyltransferase (MNXR39725_i), EC 2.5.1.17
   H(+) + ATP + cob(I)alamin <=> triphosphate(4-) + adenosylcobalamin  (intracellular)
   Genes: MetaCyc_GI55_2720_MONOMER

32. R05224 (MNXR36169_i), EC 6.3.5.9
   2 H2O + 2 ATP + 2 L-glutamine zwitterion + hydrogenobyrinate <=> 2 H(+) + 2 ADP + 2 L-glutamate + 2 phosphate + hydrogenobyrinate a,c-diamide  (intracellular)
   Genes: MetaCyc_GI55_1427_MONOMER